D-Amino acid metabolism - Erwinia billingiae
KEGG pathway ebi00470
Organism: Erwinia billingiae (Prokaryotes > Bacteria > Enterobacteria > Erwinia)
Projected from a reference pathway through KEGG orthologs, so not all of it need apply to this organism.
Class: Metabolism > Metabolism of other amino acids

## Reactions
- L-Arginine <=> D-Arginine (R00567, EC 5.1.1.10). Catalysed by amino-acid racemase: EbC_36150.
- L-Alanine <=> D-Alanine (R00401, EC 5.1.1.1). Catalysed by alanine racemase: dadB (EbC_24310).
- D-Alanine => D-Alanyl-D-alanine. ATP + 2 D-Alanine <=> ADP + Orthophosphate + D-Alanyl-D-alanine (R01150, EC 6.3.2.4). Catalysed by D-alanine-D-alanine ligase: ddl (EbC_07220).
- L-Glutamine <=> D-Glutamine (R00579, EC 5.1.1.10). Catalysed by amino-acid racemase: EbC_36150.
- D-Glutamate => UDP-N-acetylmuramoyl-L-alanyl-D-glutamate. ATP + UDP-N-acetylmuramoyl-L-alanine + D-Glutamate <=> ADP + Orthophosphate + UDP-N-acetylmuramoyl-L-alanyl-D-glutamate (R02783, EC 6.3.2.9). Catalysed by UDP-N-acetylmuramoylalanine--D-glutamate ligase: murD (EbC_07180).
- D-Glutamate => N-Acetyl-D-glutamate. D-Glutamate + Acetyl-CoA <=> N-Acetyl-D-glutamate + CoA (R13096, EC 2.3.1.-). Catalysed by D-glutamate N-acetyltransferase: EbC_43610.
- N-Acetyl-D-glutamate <=> N-Acetyl-L-glutamate (R13097, EC 5.1.1.25). Catalysed by L-Ala-D/L-Glu epimerase / N-acetyl-D-glutamate racemase: EbC_43600, EbC_22930.
- L-Glutamate <=> D-Glutamate (R00260, EC 5.1.1.3). Catalysed by glutamate racemase: murI (EbC_01800).
- L-Serine <=> D-Serine (R00589, EC 5.1.1.10). Catalysed by amino-acid racemase: EbC_36150.
- L-Ornithine <=> D-Ornithine (R00672, EC 5.1.1.10). Catalysed by amino-acid racemase: EbC_36150.
- D-Phenylalanine => Phenylpyruvate. D-Phenylalanine + H2O + Quinone <=> Phenylpyruvate + Ammonia + Hydroquinone (R01374, EC 1.4.5.1). Catalysed by D-amino-acid dehydrogenase: dadA (EbC_24320).
- L-Cysteine <=> D-Cysteine (R00903, EC 5.1.1.10). Catalysed by amino-acid racemase: EbC_36150.
- D-Cysteine => Pyruvate. D-Cysteine + H2O <=> Hydrogen sulfide + Ammonia + Pyruvate (R01874, EC 4.4.1.15). Catalysed by D-cysteine desulfhydrase: EbC_26330.
- LL-2,6-Diaminoheptanedioate <=> meso-2,6-Diaminoheptanedioate (R02735, EC 5.1.1.7). Catalysed by diaminopimelate epimerase: dapF (EbC_02120).
- meso-2,6-Diaminoheptanedioate => L-Lysine. meso-2,6-Diaminoheptanedioate <=> L-Lysine + CO2 (R00451, EC 4.1.1.20). Catalysed by diaminopimelate decarboxylase: lysA (EbC_36110).
- L-Lysine <=> D-Lysine (R00460, EC 5.1.1.10). Catalysed by amino-acid racemase: EbC_36150.
